# Chromatin organisation > post-translational histone modification > histone acetylation > NuA4 histone acetyltransferase complex > helicase component RVB

Organism: Lotus japonicus
Source: MapMan bin assignment (MapMan store resource 543)

Genes assigned to this bin (4):
lotjagi1g1v0016800 lotjagi1g1v0425600 lotjagi4g1v0370900_lc lotjagi6g1v0135200

Identifier: 12.3.2.1.4
Parent bin: Chromatin organisation > post-translational histone modification > histone acetylation > NuA4 histone acetyltransferase complex
